Dimethylallyl diphosphate biosynthesis in Dialister hominis

Class: Isoprenoid biosynthesis. Proteins placed by automatic annotation (unreviewed entries).

Sub-pathway: dimethylallyl diphosphate from (2E)-4-hydroxy-3-methylbutenyl diphosphate
Step 1 of 1: 4-hydroxy-3-methylbut-2-enyl diphosphate reductase (EC 1.17.7.4). Genes: ispH (Dia5BBH33_05790, A0A8D4UTU7)
  dimethylallyl diphosphate + 2 oxidized [2Fe-2S]-[ferredoxin] + H2O = (2E)-4-hydroxy-3-methylbut-2-enyl diphosphate + 2 reduced [2Fe-2S]-[ferredoxin] + 2 H(+) [RHEA:24825]
  isopentenyl diphosphate + 2 oxidized [2Fe-2S]-[ferredoxin] + H2O = (2E)-4-hydroxy-3-methylbut-2-enyl diphosphate + 2 reduced [2Fe-2S]-[ferredoxin] + 2 H(+) [RHEA:24488]
